TRNA-queuosine biosynthesis in Helicobacter muridarum

Class: tRNA modification. Proteins placed by automatic annotation (unreviewed entries).

Member: preQ1 synthase (EC 1.7.1.13). Genes: queF (NCTC12714_00456, A0A099TWS1)
  7-aminomethyl-7-carbaguanine + 2 NADP(+) = 7-cyano-7-carbaguanine + 2 NADPH + 3 H(+) [RHEA:13409]
Member: tRNA-guanosine(34) preQ1 transglycosylase (EC 2.4.2.29). Genes: tgt (NCTC12714_01538, A0A099U0L0)
  7-aminomethyl-7-carbaguanine + guanosine(34) in tRNA = 7-aminomethyl-7-carbaguanosine(34) in tRNA + guanine [RHEA:24104]
Member: epoxyqueuosine reductase (EC 1.17.99.6). Genes: queH (NCTC12714_01866, A0A377PXR9)
  epoxyqueuosine(34) in tRNA + AH2 = queuosine(34) in tRNA + A + H2O [RHEA:32159]
